Organism: Chondrus crispus
Source: MapMan bin assignment (Mercator4 X4, Ensembl Plants 39)

Beta subunit (1):
CHC_T00006885001

MapMan bin: RNA biosynthesis > RNA polymerase II-dependent transcription > pre-initiation complex > TFIIf basal transcription factor complex
Identifier: 15.3.2.5
Parent bin: RNA biosynthesis > RNA polymerase II-dependent transcription > pre-initiation complex
Child terms with annotated genes: RNA biosynthesis > RNA polymerase II-dependent transcription > pre-initiation complex > TFIIf basal transcription factor complex > beta subunit (1)
